Acetyl-CoA biosynthesis in Acetohalobium arabaticum DSM 5501

Class: Metabolic intermediate biosynthesis. Proteins placed by automatic annotation (unreviewed entries).

Sub-pathway: acetyl-CoA from acetate
Step 1 of 2: acetate kinase (EC 2.7.2.1). Genes: ackA (Acear_1003, D9QPT9), ackA (Acear_1008, D9QPU4)
  acetate + ATP = acetyl phosphate + ADP [RHEA:11352]
